UMP biosynthesis via salvage pathway in Nocardioides antri

Class: Pyrimidine metabolism. Proteins placed by automatic annotation (unreviewed entries).

Sub-pathway: UMP from uracil
Step 1 of 1: uracil phosphoribosyltransferase (EC 2.4.2.9). Genes: upp (F0U47_09645, A0A5B1M4K0)
  UMP + diphosphate = 5-phospho-alpha-D-ribose 1-diphosphate + uracil [RHEA:13017]
